Pathway: RNA degradation - Constantimarinum furrinae
KEGG pathway alti03018
Organism: Constantimarinum furrinae (Prokaryotes > Bacteria > Bacteroidota > Constantimarinum)
Derived from the reference map by orthology, which does not show that the pathway is active here.
Only part of this genome's gene assignments is listed here.
Class: Genetic Information Processing > Folding, sorting and degradation

Genes
* ALE3EI_2497: ATP-dependent 6-phosphofructokinase [K00850; EC 2.7.1.11]
* ALE3EI_1352: polyphosphate kinase [K00937; EC 2.7.4.1]
* ALE3EI_1504: Enolase [K01689; EC 4.2.1.11]
